Organism: Cucumis sativus L.
Source: MapMan bin assignment (PLAZA 5.0)

Genes assigned to this bin (1):
- CsaV3_5G039580

MapMan bin: Protein biosynthesis > ribosome biogenesis > large ribosomal subunit (LSU) > LSU processome > pre-60S ribosomal subunit nuclear assembly > PES-BOP1-WDR12 (PeBoW) complex > component BOP1
Identifier: 17.1.2.2.1.10.2
Parent bin: Protein biosynthesis > ribosome biogenesis > large ribosomal subunit (LSU) > LSU processome > pre-60S ribosomal subunit nuclear assembly > PES-BOP1-WDR12 (PeBoW) complex
